ABA biosynthesis and mediated signaling

Organism: Physcomitrella patens
Source: Plant Reactome R-PPA-3899368

Inferred computationally, by protein orthology, from the curated rice pathway; names of forms and residue numbers follow that pathway's proteins.

Part of: Hormone signaling, transport, and metabolism
Sub-pathways:
- Abscisic acid biosynthesis
- Abscisic acid (ABA) mediated signaling

Genes (sub-pathways included) (10): LOC112272707, LOC112277457, LOC112282413, LOC112282596, LOC112282929, LOC112283749, LOC112284037, LOC112284218, LOC112288133, LOC112293041